Target: NPY
Organism: Homo sapiens
Evidence: text mining, prediction, high-throughput screens or automatic expansion of pathway diagrams; not curated as such by hand
Identifier: P01303
Protein name: Pro-neuropeptide Y

Text-mined or predicted regulation:
1. TFAP2A (Transcription factor AP-2-alpha) induces transcription of NPY [ExTRI; PMID 10847586, 8123590, 9572272]
2. ASCL1 (Achaete-scute homolog 1) represses transcription of NPY [GEREDB; PMID 16469766]
3. BSX (Brain-specific homeobox protein homolog) induces transcription of NPY [GEREDB; PMID 17550780]
4. LHX1 (LIM/homeobox protein Lhx1) induces transcription of NPY [GEREDB; PMID 18721803]
5. PBX1 (Pre-B-cell leukemia transcription factor 1) induces transcription of NPY [ExTRI; PMID 12878188]
6. PTF1A (Pancreas transcription factor 1 subunit alpha) induces transcription of NPY [GEREDB; PMID 18721803]
7. Transcription factors without a cited paper, each regulates transcription of NPY: CEBPA, CTCF, FOXA1, GATA3, HNF4A, MITF, PRDM14, STAT1 [PAZAR, DoRothEA confidence D]; NFIC [RegNetwork, TRED, DoRothEA confidence D]